A KEGG organism pathway
Organism: Penaeus vannamei (Pacific white shrimp) (Eukaryotes > Animals > other Arthropods > Crustaceans)
The steps and any description are KEGG's general ones. This genome's genes are matched to them by orthology.

## Genes
* Roc1a (113818542): RING-box protein 1A [K03868; EC 2.3.2.32]
* Cul4 (113821299): cullin-4A [K10609]
* pic (113810662): DNA damage-binding protein 1 [K10610]
* Xpc (113802762): DNA repair protein complementing XP-C cells homolog isoform X1 [K10838]
* Rad23 (113820273): UV excision repair protein RAD23 homolog A [K10839]
* 113818710: DNA excision repair protein ERCC-8 [K10570]
* 113807013: DNA excision repair protein ERCC-6 [K10841]
* 113805889: UV-stimulated scaffold protein A [K23720]
* 113814039: LOW QUALITY PROTEIN: DNA-directed RNA polymerase II subunit RPB1-like [K03006; EC 2.7.7.6]
* Polr2B (113804694): DNA-directed RNA polymerase II subunit RPB2 [K03010; EC 2.7.7.6]
* Polr2C (113822077): DNA-directed RNA polymerase II subunit RPB3 isoform X1 [K03011]
* Polr2D (113818194): DNA-directed RNA polymerase II subunit RPB4 [K03012]
* Polr2E (113817808): DNA-directed RNA polymerases I, II, and III subunit RPABC1 [K03013]
* Polr2F (113805455): DNA-directed RNA polymerases I, II, and III subunit RPABC2 [K03014]
* Polr2G (113821224): DNA-directed RNA polymerase II subunit RPB7 [K03015]
* Polr2H (113817375): DNA-directed RNA polymerases I, II, and III subunit RPABC3 [K03016]
* Polr2I (113800194): DNA-directed RNA polymerase II subunit RPB9 [K03017]
* Polr2J (113829158): DNA-directed RNA polymerase II subunit RPB11 [K03008]
* Polr2M (113810333): DNA-directed RNA polymerase II subunit GRINL1A [K21987]
* Cdk7 (113801965): cyclin-dependent kinase 7 [K02202; EC 2.7.11.22, 2.7.11.23]
* 113802955: CDK-activating kinase assembly factor MAT1 isoform X2 [K10842]
* CycH (113808264): cyclin-H isoform X1 [K06634]
* 113827401: general transcription and DNA repair factor IIH helicase/translocase subunit XPB [K10843; EC 5.6.2.4]
* 113827402: general transcription and DNA repair factor IIH helicase/translocase subunit XPB-like [K10843; EC 5.6.2.4]
* Xpd (113828622): general transcription and DNA repair factor IIH helicase subunit XPD [K10844; EC 5.6.2.3]
* Ssl1 (113809950): general transcription factor IIH subunit 2 [K03142]
* Tfb4 (113817051): general transcription factor IIH subunit 3 [K03143]
* mrn (113809198): general transcription factor IIH subunit 4 isoform X1 [K03144]
* 113828092: general transcription factor IIH subunit 4 isoform X1 [K03144]
* mus201 (113807010): DNA excision repair protein ERCC-5 homolog [K10846]
* Xpac (113817753): DNA repair protein complementing XP-A cells [K10847]
* RPA1 (113827271): replication protein A 70 kDa DNA-binding subunit isoform X1 [K07466]
* RPA2 (113823431): replication protein A 32 kDa subunit [K10739]
* 113804775: replication protein A 14 kDa subunit [K10740]
* mei-9 (113820725): DNA repair endonuclease XPF [K10848; EC 3.1.-.-]
* Ercc1 (113804184): DNA excision repair protein ERCC-1 isoform X1 [K10849]
* PolD1 (113812937): DNA polymerase delta catalytic subunit isoform X1 [K02327; EC 2.7.7.7]
* PolD2 (113819157): DNA polymerase delta subunit 2 [K02328]
* 113821183: DNA polymerase delta subunit 3 isoform X1 [K03504]
* PolE2 (113815859): DNA polymerase epsilon subunit 2 [K02325; EC 2.7.7.7]
* Chrac-14 (113812128): DNA polymerase epsilon subunit 3 [K02326; EC 2.7.7.7]
* 113803782: DNA polymerase epsilon subunit 4 [K03506; EC 2.7.7.7]
* PCNA (113811712): proliferating cell nuclear antigen [K04802]
* 113803514: replication factor C subunit 4 [K10755]
* RfC4 (113818852): replication factor C subunit 2 [K10755]
* RfC38 (113826318): replication factor C subunit 3 [K10756]
* DNAlig1 (113819869): DNA ligase 1 isoform X1 [K10747; EC 6.5.1.1, 6.5.1.6, 6.5.1.7]

This pathway is Nucleotide excision repair - Penaeus vannamei (Pacific white shrimp).
KEGG pathway pvm03420
Class: Genetic Information Processing > Replication and repair

Nucleotide excision repair (NER) is a mechanism to recognize and repair bulky DNA damage caused by compounds, environmental carcinogens, and exposure to UV-light. In humans hereditary defects in the NER pathway are linked to at least three diseases: xeroderma pigmentosum (XP), Cockayne syndrome (CS), and trichothiodystrophy (TTD). The repair of damaged DNA involves at least 30 polypeptides within two different sub-pathways of NER known as transcription-coupled repair (TCR-NER) and global genome repair (GGR-NER). TCR refers to the expedited repair of lesions located in the actively transcribed strand of genes by RNA polymerase II (RNAP II). In GGR-NER the first step of damage recognition involves XPC-hHR23B complex together with XPE complex (in prokaryotes, uvrAB complex). The following steps of GGR-NER and TCR-NER are similar.
